Pathway: Peroxisome - Merops nubicus (carmine bee-eater)
KEGG pathway mnb04146
Organism: Merops nubicus (carmine bee-eater) (Eukaryotes > Animals > Birds > other Telluraves)
Projected from a reference pathway through KEGG orthologs, so not all of it need apply to this organism.
Class: Cellular Processes > Transport and catabolism

Peroxisomes are essential organelles that play a key role in redox signalling and lipid homeostasis. They contribute to many crucial metabolic processes such as fatty acid oxidation, biosynthesis of ether lipids and free radical detoxification. The biogenesis of peroxisomes starts with the early peroxins PEX3, PEX16 and PEX19 and proceeds via several steps. The import of membrane proteins into peroxisomes needs PEX19 for recognition, targeting and insertion via docking at PEX3. Matrix proteins in the cytosol are recognized by peroxisomal targeting signals (PTS) and transported to the docking complex at the peroxisomal membrane. Peroxisomes' deficiencies lead to severe and often fatal inherited peroxisomal disorders (PD). PDs are usually classified in two groups. The first group is disorders of peroxisome biogenesis which include Zellweger syndrome, and the second group is single peroxisomal enzyme deficiencies.

Interactions and regulation (reference wiring, genes placed by orthology):
- PEX1 is linked to PEX6 (relation type not given).
- PEX6 is linked to PEX26 (relation type not given).
- PEX13 is linked to PEX14 (relation type not given).
- PEX5/PEX5L is linked to PEX14 (relation type not given).

Genes:
- PEX16 (103770663): peroxisomal biogenesis factor 16 [K13335]
- PEX3 (103780516): peroxisomal biogenesis factor 3 [K13336]
- ABCD3 (103775977): ATP-binding cassette sub-family D member 3 [K05677; EC 7.6.2.4]
- PEX1 (103775621): peroxisome biogenesis factor 1 [K13338; EC 3.6.4.-]
- PEX6 (103773753): peroxisome biogenesis factor 6 [K13339; EC 3.6.4.-]
- PEX26 (103773773): peroxisome assembly protein 26 [K13340]
- PEX5 (103768153): peroxisomal biogenesis factor 5 [K13342]
- PEX5L (103778077): PEX5-related protein [K13342]
- PEX14 (103776219): peroxisomal membrane protein PEX14 [K13343]
- PEX13 (103769591): peroxisome biogenesis factor 13 [K13344]
- PEX12 (103779396): peroxisome assembly protein 12 [K13345]
- PEX10 (103772729): peroxisome biogenesis factor 10 [K13346; EC 2.3.2.27]
- PEX2 (103778786): peroxisome biogenesis factor 2 [K06664; EC 2.3.2.27, 2.3.2.36]
- PXMP4 (103776096): peroxisomal membrane protein 4 [K13350]
- PEX11A (103782413): peroxisomal membrane protein 11A [K13351]
- SLC25A17 (103779946): peroxisomal membrane protein PMP34 [K13354]
- HACL1 (103771331): 2-hydroxyacyl-CoA lyase 1 [K12261; EC 4.1.2.63]
- 103778286: alpha-methylacyl-CoA racemase-like [K01796; EC 5.1.99.4]
- PHYH (103769364): phytanoyl-CoA dioxygenase, peroxisomal [K00477; EC 1.14.11.18]
- ACOX3 (103779184): peroxisomal acyl-coenzyme A oxidase 3 [K00232; EC 1.3.3.6]
- ACOX1 (103781651): peroxisomal acyl-coenzyme A oxidase 1 [K00232; EC 1.3.3.6]
- ACOX2 (103769714): peroxisomal acyl-coenzyme A oxidase 2 [K10214; EC 1.17.99.3]
- 103774985: non-specific lipid-transfer protein [K08764; EC 2.3.1.176]
- BAAT (103778534): bile acid-CoA:amino acid N-acyltransferase [K00659; EC 2.3.1.65, 3.1.2.27, 3.1.2.2]
- EHHADH (103776383): peroxisomal bifunctional enzyme [K07514; EC 4.2.1.17, 1.1.1.35, 5.3.3.8]
- ACAA1 (103776841): 3-ketoacyl-CoA thiolase, peroxisomal [K07513; EC 2.3.1.16]
- DECR2 (103771710): peroxisomal 2,4-dienoyl-CoA reductase [K13237; EC 1.3.1.124]
- ABCD2 (103779503): ATP-binding cassette sub-family D member 2 [K05676; EC 7.6.2.4]
- ABCD4 (103778131): ATP-binding cassette sub-family D member 4 [K05678; EC 7.6.2.8]
- SLC27A2 (103770283): very long-chain acyl-CoA synthetase [K08746; EC 6.2.1.-, 6.2.1.3]
- 103778125: very long-chain acyl-CoA synthetase-like [K08746; EC 6.2.1.-, 6.2.1.3]
- ACSL1 (103768142): long-chain-fatty-acid--CoA ligase 1 [K01897; EC 6.2.1.3]
- ACSL6 (103771176): long-chain-fatty-acid--CoA ligase 6 [K01897; EC 6.2.1.3]
- ACSL3 (103773399): long-chain-fatty-acid--CoA ligase 3 [K01897; EC 6.2.1.3]
- ACSL5 (103774142): long-chain-fatty-acid--CoA ligase 5 isoform X1 [K01897; EC 6.2.1.3]
- ACSL4 (103780173): long-chain-fatty-acid--CoA ligase 4 isoform X1 [K01897; EC 6.2.1.3]
- PECR (103781850): peroxisomal trans-2-enoyl-CoA reductase [K07753; EC 1.3.1.38]
- ECI2 (103775253): enoyl-CoA delta isomerase 2, mitochondrial [K13239; EC 5.3.3.8]
- 103781086: peroxisomal coenzyme A diphosphatase NUDT7-like [K17879; EC 3.6.1.77]
- NUDT12 (103775673): LOW QUALITY PROTEIN: peroxisomal NADH pyrophosphatase NUDT12 [K03426; EC 3.6.1.22]
- NUDT13 (103777370): nucleoside diphosphate-linked moiety X motif 13 [K03426; EC 3.6.1.22]
- CRAT (103780654): carnitine O-acetyltransferase [K00624; EC 2.3.1.7]
- CROT (103771967): peroxisomal carnitine O-octanoyltransferase [K05940; EC 2.3.1.137]
- GNPAT (103774938): dihydroxyacetone phosphate acyltransferase [K00649; EC 2.3.1.42]
- AGPS (103776372): alkyldihydroxyacetonephosphate synthase, peroxisomal [K00803; EC 2.5.1.26]
- 103768903: fatty acyl-CoA reductase 1-like [K13356; EC 1.2.1.84]
- FAR1 (103782383): fatty acyl-CoA reductase 1 [K13356; EC 1.2.1.84]
- MVK (103771986): mevalonate kinase [K00869; EC 2.7.1.36]
- AGXT (103776174): serine--pyruvate aminotransferase [K00830; EC 2.6.1.44, 2.6.1.45, 2.6.1.51]
- DAO (103776169): D-amino-acid oxidase [K00273; EC 1.4.3.3]
- DDO (103770251): D-aspartate oxidase [K00272; EC 1.4.3.1]
- IDH1 (103781988): isocitrate dehydrogenase [NADP] cytoplasmic [K00031; EC 1.1.1.42]
- PAOX (103771648): LOW QUALITY PROTEIN: peroxisomal N(1)-acetyl-spermine/spermidine oxidase [K00308; EC 1.5.3.13]
- PIPOX (103776473): LOW QUALITY PROTEIN: peroxisomal sarcosine oxidase [K00306; EC 1.5.3.1, 1.5.3.7]
- HMGCLL1 (103778468): 3-hydroxymethyl-3-methylglutaryl-CoA lyase, cytoplasmic [K01640; EC 4.1.3.4]
- HMGCL (103781103): hydroxymethylglutaryl-CoA lyase, mitochondrial [K01640; EC 4.1.3.4]
- HAO2 (103779545): hydroxyacid oxidase 2 [K11517; EC 1.1.3.15]
- SOD1 (103778200): superoxide dismutase [Cu-Zn] [K04565; EC 1.15.1.1]
- SOD2 (103778781): superoxide dismutase [Mn], mitochondrial [K04564; EC 1.15.1.1]
- NOS2 (103775445): nitric oxide synthase, inducible [K13241; EC 1.14.13.39]
- 103771681: peroxiredoxin-1 [K13279; EC 1.11.1.24]
- GSTK1 (103776130): glutathione S-transferase kappa 1 [K13299; EC 2.5.1.18]
- XDH (103773486): xanthine dehydrogenase/oxidase isoform X1 [K00106; EC 1.17.1.4, 1.17.3.2]
- 103770691: dehydrogenase/reductase SDR family member 4-like [K11147; EC 1.1.-.-]
